Ribosome 30S subunit in Candidatus Desulforudis audaxviator MP104C

Genome GCF_000018425.1 (Clostridia); 21 of 21 orthologous groups present.

- RpsA, Ribosomal protein S1 (COG0539): DAUD_RS05945 (WP_012302275.1, 677 aa)
- RpsB, Ribosomal protein S2 (COG0052): DAUD_RS03070 (WP_012301728.1, 244 aa)
- RpsC, Ribosomal protein S3 (COG0092): DAUD_RS01230 (WP_012301384.1, 218 aa)
- RpsD, Ribosomal protein S4 or related protein (COG0522): DAUD_RS01330 (WP_012301405.1, 208 aa)
- RpsE, Ribosomal protein S5 (COG0098): DAUD_RS01285 (WP_012301395.1, 168 aa)
- RpsF, Ribosomal protein S6 (COG0360): DAUD_RS11240 (WP_012303277.1, 94 aa)
- RpsG, Ribosomal protein S7 (COG0049): DAUD_RS01180 (WP_012301374.1, 156 aa)
- RpsH, Ribosomal protein S8 (COG0096): DAUD_RS01270 (WP_012301392.1, 131 aa)
- RpsI, Ribosomal protein S9 (COG0103): DAUD_RS01725 (WP_012301481.1, 130 aa)
- RpsJ, Ribosomal protein S10 (COG0051): DAUD_RS01195 (WP_012301377.1, 102 aa)
- RpsK, Ribosomal protein S11 (COG0100): DAUD_RS01325 (WP_012301404.1, 128 aa)
- RpsL, Ribosomal protein S12 (COG0048): DAUD_RS01175 (WP_012301373.1, 124 aa)
- RpsM, Ribosomal protein S13 (COG0099): DAUD_RS01320 (WP_012301403.1, 123 aa)
- RpsN, Ribosomal protein S14 (COG0199): DAUD_RS01265 (WP_012301391.1, 61 aa)
- RpsO, Ribosomal protein S15P/S13E (COG0184): DAUD_RS04705 (WP_012302032.1, 89 aa)
- RpsP, Ribosomal protein S16 (COG0228): DAUD_RS03320 (WP_012301778.1, 92 aa)
- RpsQ, Ribosomal protein S17 (COG0186): DAUD_RS01245 (WP_012301387.1, 85 aa)
- RpsR, Ribosomal protein S18 (COG0238): DAUD_RS11230 (WP_012303275.1, 75 aa)
- RpsS, Ribosomal protein S19 (COG0185): DAUD_RS01220 (WP_012301382.1, 94 aa)
- RpsT, Ribosomal protein S20 (COG0268): DAUD_RS10485 (WP_012303132.1, 88 aa)
- RpsU, Ribosomal protein S21 (COG0828): DAUD_RS10405 (WP_012303116.1, 59 aa)
